Leishmaniasis - Saimiri boliviensis boliviensis (Bolivian squirrel monkey)
KEGG pathway sbq05140
Organism: Saimiri boliviensis boliviensis (Bolivian squirrel monkey) (Eukaryotes > Animals > Mammals > Primates)
Projected from a reference pathway through KEGG orthologs, so not all of it need apply to this organism.
Class: Human Diseases > Infectious disease: parasitic

Interactions and regulation (reference wiring, genes placed by orthology):
- TLR4/TLR2 activates MYD88.
- TLR4/TLR2 indirectly activates NOS2.
- MYD88 activates IRAK1/IRAK4.
- IRAK1/IRAK4 activates TRAF6.
- TRAF6 activates the complex of TAB1/TAB2 + MAP3K7.
- The complex of TAB1/TAB2 + MAP3K7 indirectly phosphorylates NFKBIB/NFKBIA.
- NFKBIB/NFKBIA dissociates from NFKB1/RELA.
- NFKB1/RELA induces expression of IL1A, IL1B, IL12A/IL12B and TNF.
- NOS2 activates Nitric oxide.
- IL4 indirectly inhibits NOS2.
- IL10 indirectly inhibits NOS2.
- C3 binds CR1/CR1L.
- CR1/CR1L indirectly activates PTGS2.
- PTGS2 activates Prostaglandin E2.
- C3 binds ITGAM/ITGB2.
- ITGAM/ITGB2 indirectly activates PTGS2.
- TGFB1/TGFB2/TGFB3 indirectly inhibits NOS2.
- 101033685 [IGH] group (101033685 [IGH], 101040997 [IGH], 101041646 [IGH], 101054381 [IGH]) binds FCGR2A/101027415 [FCGR1A]/101040447 [FCGR3].
- FCGR2A/101027415 [FCGR1A]/101040447 [FCGR3] indirectly activates MAPK14 group (MAPK14, MAPK12, MAPK13, MAPK11) and PTGS2.
- MAPK14 group induces expression of NOS2 and IL12A/IL12B.
- EEF1A1 group (EEF1A1, EEF1A2, 101031417 [EEF1A], 101032890 [EEF1A], 101039404 [EEF1A], 104652878 [EEF1A]) activates PTPN6.
- PTPN6 inhibits MAPK3/MAPK1 and JAK1 by dephosphorylation.
- MAPK3/MAPK1 activates ELK1 and JUN by phosphorylation.
- ELK1 induces expression of FOS.
- JAK1 activates STAT1 by phosphorylation.
- STAT1 induces expression of NOS2, IL12A/IL12B and 101034208 [MHC2] group (101034208 [MHC2], 101034517 [MHC2], 101038711 [MHC2], 101039220 [MHC2], 101039757 [MHC2], 101040088 [MHC2], 101041326 [MHC2], 101041640 [MHC2], 101052651 [MHC2], 101052879 [MHC2], 101052977 [MHC2], 101053201 [MHC2], 101053828 [MHC2], 101054155 [MHC2], 101054478 [MHC2], 104650606 [MHC2]).
- N-Acylsphingosine inhibits PRKCB.
- N-Acylsphingosine indirectly inhibits MAPK3/MAPK1.
- PRKCB activates the complex of NCF2 + NCF4 + NCF1.
- PRKCB activates MAPK3/MAPK1 by phosphorylation.
- The complex of NCF2 + NCF4 + NCF1 dissociates from the complex of 101052306 [CYBB] + 101045425 [CYBA].
- IFNG binds the complex of IFNGR1 + IFNGR2.
- The complex of IFNGR1 + IFNGR2 binds JAK1.
- The complex of IFNGR1 + IFNGR2 indirectly induces expression of MARCKSL1.

Genes:
- NFKB1 (101035787): nuclear factor NF-kappa-B p105 subunit isoform X1 [K02580]
- NFKBIB (104650103): NF-kappa-B inhibitor beta [K02581]
- TNF (101031357): tumor necrosis factor isoform X2 [K03156]
- TRAF6 (101033308): TNF receptor-associated factor 6 isoform X1 [K03175; EC 2.3.2.27]
- 101031417: elongation factor 1-alpha 1 [K03231]
- 101032890: elongation factor 1-alpha 1-like [K03231]
- 101039404: uncharacterized protein LOC101039404 [K03231]
- EEF1A1 (101051170): elongation factor 1-alpha 1 [K03231]
- EEF1A2 (101051409): elongation factor 1-alpha 2 [K03231]
- 104652878: LOW QUALITY PROTEIN: elongation factor 1-alpha C-like [K03231]
- C3 (101044671): complement C3 [K03990]
- CR1 (101048758): complement receptor type 1 [K04011]
- CR1L (104651759): complement component receptor 1-like protein isoform X1 [K04011]
- MAPK3 (101038546): mitogen-activated protein kinase 3 [K04371; EC 2.7.11.24]
- MAPK1 (101043202): mitogen-activated protein kinase 1 [K04371; EC 2.7.11.24]
- ELK1 (101045005): ETS domain-containing protein Elk-1 [K04375]
- FOS (101046701): proto-oncogene c-Fos [K04379]
- IL1A (101033360): interleukin-1 alpha [K04383]
- TAB1 (101041553): TGF-beta-activated kinase 1 and MAP3K7-binding protein 1 isoform X3 [K04403]
- TAB2 (101040230): TGF-beta-activated kinase 1 and MAP3K7-binding protein 2 [K04404]
- MAP3K7 (101045636): mitogen-activated protein kinase kinase kinase 7 isoform X1 [K04427; EC 2.7.11.25]
- MAPK14 (101037444): mitogen-activated protein kinase 14 isoform X1 [K04441; EC 2.7.11.24]
- MAPK12 (101040899): mitogen-activated protein kinase 12 isoform X1 [K04441; EC 2.7.11.24]
- MAPK13 (101044137): mitogen-activated protein kinase 13 [K04441; EC 2.7.11.24]
- MAPK11 (101052690): mitogen-activated protein kinase 11 [K04441; EC 2.7.11.24]
- JUN (101043809): transcription factor AP-1 [K04448]
- IL1B (101033664): interleukin-1 beta [K04519]
- IFNG (101033464): interferon gamma [K04687]
- MYD88 (101052794): myeloid differentiation primary response protein MyD88 [K04729]
- IRAK1 (101052342): interleukin-1 receptor-associated kinase 1 [K04730; EC 2.7.11.1]
- IRAK4 (101029005): interleukin-1 receptor-associated kinase 4 isoform X1 [K04733; EC 2.7.11.1]
- NFKBIA (101048714): NF-kappa-B inhibitor alpha [K04734]
- RELA (101035406): transcription factor p65 [K04735]
- IFNGR1 (101054160): interferon gamma receptor 1 isoform X1 [K05132]
- IFNGR2 (101050965): interferon gamma receptor 2 [K05133]
- IL12A (101044358): interleukin-12 subunit alpha [K05406]
- IL12B (101049311): interleukin-12 subunit beta [K05425]
- IL4 (101038267): interleukin-4 isoform X1 [K05430]
- IL10 (101052580): interleukin-10 [K05443]
- PTPN6 (101032306): tyrosine-protein phosphatase non-receptor type 6 isoform X4 [K05697; EC 3.1.3.48]
- ITGB1 (101040620): integrin beta-1 isoform X1 [K05719]
- ITGAM (101035688): integrin alpha-M isoform X1 [K06461]
- 101040447: low affinity immunoglobulin gamma Fc region receptor III isoform X2 [K06463]
- ITGB2 (101053620): integrin beta-2 [K06464]
- FCGR2A (101040113): low affinity immunoglobulin gamma Fc region receptor II-a isoform X1 [K06472]
- ITGA4 (101048275): integrin alpha-4 [K06483]
- 101027415: LOW QUALITY PROTEIN: high affinity immunoglobulin gamma Fc receptor I-like [K06498]
- 101034208: HLA class II histocompatibility antigen, DRB1-9 beta chain-like [K06752]
- 101034517: HLA class II histocompatibility antigen, DRB1-4 beta chain-like isoform X1 [K06752]
- 101038711: HLA class II histocompatibility antigen, DM beta chain isoform X1 [K06752]
- 101039220: HLA class II histocompatibility antigen, DP beta 1 chain [K06752]
- 101039757: HLA class II histocompatibility antigen, DO alpha chain [K06752]
- 101040088: HLA class II histocompatibility antigen, DP alpha 1 chain isoform X1 [K06752]
- 101041326: HLA class II histocompatibility antigen, DRB1-4 beta chain-like [K06752]
- 101041640: mamu class II histocompatibility antigen, DR alpha chain [K06752]
- 101052651: HLA class II histocompatibility antigen, DQ beta 2 chain-like [K06752]
- 101052879: HLA class II histocompatibility antigen, DRB1-4 beta chain-like [K06752]
- 101052977: H-2 class II histocompatibility antigen, E-S beta chain-like [K06752]
- 101053201: HLA class II histocompatibility antigen, DQ beta 1 chain isoform X4 [K06752]
- 101053828: HLA class II histocompatibility antigen, DQ beta 1 chain-like isoform X2 [K06752]
- 101054155: HLA class II histocompatibility antigen, DQ alpha 1 chain-like [K06752]
- 101054478: HLA class II histocompatibility antigen, DQ alpha 2 chain isoform X1 [K06752]
- 104650606: HLA class II histocompatibility antigen, DM alpha chain [K06752]
- 101033685: immunoglobulin heavy chain [K06856]
- 101040997: immunoglobulin heavy chain [K06856]
- 101041646: immunoglobulin heavy chain [K06856]
- 101054381: immunoglobulin heavy chain [K06856]
- 101045425: cytochrome b-245 light chain [K08009]
- NCF2 (101034817): neutrophil cytosol factor 2 isoform X1 [K08010]
- NCF1 (101054407): LOW QUALITY PROTEIN: neutrophil cytosol factor 1 [K08011]
- NCF4 (101034334): neutrophil cytosol factor 4 [K08012]
- TLR2 (101045472): toll-like receptor 2 [K10159]
- TLR4 (101043935): toll-like receptor 4 isoform X1 [K10160]
- JAK1 (101031615): tyrosine-protein kinase JAK1 [K11217; EC 2.7.10.2]
- STAT1 (101030811): signal transducer and activator of transcription 1-alpha/beta [K11220]
- PTGS2 (101027603): prostaglandin G/H synthase 2 [K11987; EC 1.14.99.1]
- NOS2 (101041016): nitric oxide synthase, inducible isoform X1 [K13241; EC 1.14.13.39]
- TGFB1 (101047980): transforming growth factor beta-1 isoform X2 [K13375]
- TGFB2 (101044624): transforming growth factor beta-2 isoform X2 [K13376]
- TGFB3 (101048819): transforming growth factor beta-3 isoform X1 [K13377]
- MARCKSL1 (101040292): MARCKS-related protein [K13536]
- PRKCB (101039384): protein kinase C beta type isoform X1 [K19662; EC 2.7.11.13]
- 101052306: cytochrome b-245 heavy chain [K21421; EC 1.-.-.-]
